# RNA polymerase - Mycobacterium basiliense
KEGG pathway mbai03020
Organism: Mycobacterium basiliense (Prokaryotes > Bacteria > Actinomycetota > Mycobacterium)
Projected from a reference pathway through KEGG orthologs, so not all of it need apply to this organism.
Class: Genetic Information Processing > Transcription

Genes
rpoB (MB901379_00852): DNA-directed RNA polymerase subunit beta [K03043; EC 2.7.7.6]
rpoC (MB901379_00853): DNA-directed RNA polymerase subunit beta' [K03046; EC 2.7.7.6]
rpoA (MB901379_00952): DNA-directed RNA polymerase subunit alpha [K03040; EC 2.7.7.6]
MB901379_02031: DNA-directed RNA polymerase subunit omega [K03060; EC 2.7.7.6]
